Organism: Corynebacterium humireducens NBRC 106098 = DSM 45392. Proteins placed by automatic annotation (unreviewed entries).

Sub-pathway: (S)-malate from isocitrate
Step 2 of 2: malate synthase (EC 2.3.3.9). Genes: glcB (B842_04090, A0A0B5D1X4)
  glyoxylate + acetyl-CoA + H2O = (S)-malate + CoA + H(+) [RHEA:18181]

Pathway: glyoxylate cycle (carbohydrate metabolism) in Corynebacterium humireducens NBRC 106098 = DSM 45392.
